Organism: Cardamine hirsuta
Source: MapMan bin assignment (PLAZA 5.0)

Genes assigned to this bin (2):
- CARHR134160
- CARHR181430

MapMan bin: RNA processing > pre-mRNA splicing > U2-type-intron-specific major spliceosome > U2 small nuclear ribonucleoprotein particle (snRNP) > U2AF pre-RNA splicing auxiliary factor heterodimer > small subunit U2AF1/U2AF35
Identifier: 16.2.1.2.11.1
Parent bin: RNA processing > pre-mRNA splicing > U2-type-intron-specific major spliceosome > U2 small nuclear ribonucleoprotein particle (snRNP) > U2AF pre-RNA splicing auxiliary factor heterodimer
